Organism: Solanum tuberosum
Source: MapMan bin assignment (PLAZA 5.0)

Genes assigned to this bin (1):
- LOC102588349 (probable protein arginine N-methyltransferase 3)

MapMan bin: Protein biosynthesis > ribosome biogenesis > ribosome assembly > ribosomal protein arginine N-methyltransferase (PRMT3)
Identifier: 17.1.4.1
Parent bin: Protein biosynthesis > ribosome biogenesis > ribosome assembly
